Organism: Candidatus Arcanibacter lacustris. Proteins placed by automatic annotation (unreviewed entries).

Member: UDP-N-acetylmuramoyl-L-alanine--D-glutamate ligase (EC 6.3.2.9). Genes: murD (SZ25_00004, A0A0F5MQC9)
  UDP-N-acetyl-alpha-D-muramoyl-L-alanine + D-glutamate + ATP = UDP-N-acetyl-alpha-D-muramoyl-L-alanyl-D-glutamate + ADP + phosphate + H(+) [RHEA:16429]
Member: peptidoglycan glycosyltransferase (EC 2.4.99.28). Genes: mrdB (SZ25_00866, A0A0F5MMV5), mrcA (SZ25_00097, A0A0F5MPP9), pbpG (SZ25_00120, A0A0F5MPW3)
  [GlcNAc-(1->4)-Mur2Ac(oyl-L-Ala-gamma-D-Glu-L-Lys-D-Ala-D-Ala)](n)-di-trans,octa-cis-undecaprenyl diphosphate + beta-D-GlcNAc-(1->4)-Mur2Ac(oyl-L-Ala-gamma-D-Glu-L-Lys-D-Ala-D-Ala)-di-trans,octa-cis-undecaprenyl diphosphate = [GlcNAc-(1->4)-Mur2Ac(oyl-L-Ala-gamma-D-Glu-L-Lys-D-Ala-D-Ala)](n+1)-di-trans,octa-cis-undecaprenyl diphosphate + di-trans,octa-cis-undecaprenyl diphosphate + H(+) [RHEA:23708]
Other members. Genes: dacC_2 (SZ25_00816, A0A0F5MN00)

Pathway: peptidoglycan biosynthesis (cell wall biogenesis) in Candidatus Arcanibacter lacustris.
